# Protein biosynthesis > aminoacyl-tRNA synthetase activities > glutamyl-tRNA-dependent amidotransferase complex > component GatB

Organism: Triticum turgidum
Source: MapMan bin assignment (PLAZA 5.0)

Genes assigned to this bin (1):
- GATB

Identifier: 17.2.8.2
Parent bin: Protein biosynthesis > aminoacyl-tRNA synthetase activities > glutamyl-tRNA-dependent amidotransferase complex
